Complex: Predicted complex LIN28A-ZNF384
Organism: Homo sapiens
Complex Portal accession: CPX-23729

Components:
ZNF384 (Zinc finger protein 384, UniProt Q8TF68)
LIN28A (Protein lin-28 homolog A, UniProt Q9H9Z2)

hu.MAP: huMAP3_08815.1
Evidence: machine learning method evidence used in automatic assertion (ECO:0008004)